One subsystem of EMBL GEMs Lysinibacillus manganicus DSM 26584, a genome-scale metabolic model of Lysinibacillus manganicus DSM 26584: 26 reactions and 8 genes.
The model file names no subsystems; reactions are grouped by the subsystem or pathway that their identifiers have in BiGG, VMH, KEGG or MetaCyc, so a group may be only a fragment of its pathway.

1. Chloride transport out via proton antiport (2:1) (periplasm)
   H+ [cytosol] + 2 Chloride [periplasm] => 2 Chloride [cytosol] + H+ [periplasm]

2. Cuprous Oxidase (Cu+1), EC 1.16.3
   4 Cu+ + 4 H+ + O2 => 4 Cu2+ + 2 H2O  (periplasm)
   Genes: WP_036188684.1

3. Copper transport in via permease (no H+)
   Cu2+ [periplasm] => Cu2+ [cytosol]
   Genes: WP_036187402.1

4. Copper (Cu+2) ABC transporter (periplasm), EC 3.6.3.4
   ATP [cytosol] + Cu2+ [cytosol] + H2O [cytosol] => ADP [cytosol] + H+ [cytosol] + Phosphate [cytosol] + Cu2+ [periplasm]
   Genes: WP_036190230.1

5. Iron (+2) transport in via permease (no H+)
   Fe2+ [periplasm] => Fe2+ [cytosol]
   Genes: WP_036187402.1

6. Fe-enterobactin transport via ABC system (periplasm), EC 3.6.3.34
   ATP [cytosol] + H2O [cytosol] + Fe-enterobactin [periplasm] => ADP [cytosol] + Fe-enterobactin [cytosol] + H+ [cytosol] + Phosphate [cytosol]

7. Fe-enterobactin reduction (Fe(III)-unloading)
   Flavin adenine dinucleotide reduced + 2 Fe-enterobactin => 2 Enterochelin + Flavin adenine dinucleotide oxidized + 2 Fe2+ + 2 H+  (cytosol)

8. Enterochelin transport (secretion periplasm)
   Enterochelin [periplasm] + H+ [periplasm] => H+ [cytosol] + Enterochelin [extracellular space]

9. Ferroxidase, EC 1.16.3.1
   4 Fe2+ + 4 H+ + O2 => 4 Fe3+ + 2 H2O  (periplasm)
   Genes: WP_036188684.1

10. Iron (III) transport via ABC system (periplasm to cytoplasm), EC 3.6.3.30
   ATP [cytosol] + H2O [cytosol] + Fe3+ [periplasm] => ADP [cytosol] + Fe3+ [cytosol] + H+ [cytosol] + Phosphate [cytosol]
   Genes: WP_036182930.1 and WP_036182932.1 and WP_036182934.1

11. Mercury (Hg+2) ABC transporter (periplasm)
   ATP [cytosol] + H2O [cytosol] + Hg2+ [cytosol] => ADP [cytosol] + H+ [cytosol] + Phosphate [cytosol] + Hg2+ [periplasm]
   Genes: WP_036190230.1

12. Magnesium (Mg+2) ABC transporter (ubtake, periplasm), EC 3.6.3.2
   ATP [cytosol] + H2O [cytosol] + Magnesium [periplasm] => ADP [cytosol] + H+ [cytosol] + Magnesium [cytosol] + Phosphate [cytosol]
   Genes: WP_036186832.1 or WP_036187009.1

13. Manganese transport in via permease (no H+)
   Mn2+ [periplasm] => Mn2+ [cytosol]
   Genes: WP_036187402.1

14. Ammonia reversible transport (periplasm)
   Ammonium [periplasm] <=> Ammonium [cytosol]
   Genes: none (spontaneous)

15. Nickle (Ni+2) ABC transporter (periplasm), EC 3.6.3.24
   ATP [cytosol] + H2O [cytosol] + Nickel [cytosol] => ADP [cytosol] + H+ [cytosol] + Phosphate [cytosol] + Nickel [periplasm]
   Genes: WP_036190230.1

16. O2 transport via diffusion (periplasm)
   O2 [periplasm] <=> O2 [cytosol]
   Genes: none (spontaneous)

17. Salmochelin S4 Fe III transport via ABC system periplasm
   ATP [cytosol] + H2O [cytosol] + Salmochelin-S4-Fe-III [periplasm] => ADP [cytosol] + H+ [cytosol] + Phosphate [cytosol] + Salmochelin-S4-Fe-III [cytosol]

18. Salmochelin S4 Fe III reduction Fe III unloading
   Flavin adenine dinucleotide reduced + 2 Salmochelin-S4-Fe-III => Flavin adenine dinucleotide oxidized + 2 Fe2+ + 2 H+ + 2 Salmochelin-S4  (cytosol)

19. Salmochelin S4 transport secretion periplasm
   H+ [periplasm] + Salmochelin-S4 [periplasm] => H+ [cytosol] + Salmochelin-S4 [extracellular space]

20. Sulfate transport in via proton symport (periplasm to cytoplasm)
   H+ [periplasm] + Sulfate [periplasm] => H+ [cytosol] + Sulfate [cytosol]

21. Cadmium (Cd+2) ABC transporter (periplasm), EC 3.6.3.46
   ATP [cytosol] + Cadmium [cytosol] + H2O [cytosol] => ADP [cytosol] + H+ [cytosol] + Phosphate [cytosol] + Cadmium [periplasm]
   Genes: WP_036190230.1

22. Cadmium (+2) transport in via permease (no H+)
   Cadmium [periplasm] => Cadmium [cytosol]
   Genes: WP_036187402.1

23. Cobalt (Co+2) ABC transporter (periplasm)
   ATP [cytosol] + Co2+ [cytosol] + H2O [cytosol] => ADP [cytosol] + H+ [cytosol] + Phosphate [cytosol] + Co2+ [periplasm]
   Genes: WP_036190230.1

24. Cobalt transport in via permease (no H+)
   Co2+ [periplasm] => Co2+ [cytosol]
   Genes: WP_036187402.1

25. Zinc (Zn+2) ABC transporter, efflux (periplasm), EC 3.6.3.5
   ATP [cytosol] + H2O [cytosol] + Zinc [cytosol] => ADP [cytosol] + H+ [cytosol] + Phosphate [cytosol] + Zinc [periplasm]
   Genes: WP_036190230.1

26. Zinc transport in via permease (no H+)
   Zinc [periplasm] => Zinc [cytosol]
   Genes: WP_036187402.1

Genes: WP_036190230.1, WP_036187402.1, WP_036188684.1, WP_036182930.1, WP_036182932.1, WP_036182934.1, WP_036186832.1, WP_036187009.1

Subsystem: Inorganic Ion Transport and Metabolism